Organism: Aquibium oceanicum. Proteins placed by automatic annotation (unreviewed entries).

Sub-pathway: L-tryptophan from chorismate
Step 1 of 5: anthranilate synthase (EC 4.1.3.27). Genes: BSQ44_08435 (A0A1L3SPU3)
  chorismate + L-glutamine = anthranilate + pyruvate + L-glutamate + H(+) [RHEA:21732]
Step 2 of 5: anthranilate phosphoribosyltransferase (EC 2.4.2.18). Genes: trpD (BSQ44_13850, A0A1L3SSN9)
  N-(5-phospho-beta-D-ribosyl)anthranilate + diphosphate = 5-phospho-alpha-D-ribose 1-diphosphate + anthranilate [RHEA:11768]
Step 3 of 5: phosphoribosylanthranilate isomerase (EC 5.3.1.24). Genes: trpF (BSQ44_05405, A0A1L3SN90)
  N-(5-phospho-beta-D-ribosyl)anthranilate = 1-(2-carboxyphenylamino)-1-deoxy-D-ribulose 5-phosphate [RHEA:21540]
Step 4 of 5: indole-3-glycerol-phosphate synthase (EC 4.1.1.48). Genes: trpC (BSQ44_13845, A0A1L3SSK1)
  1-(2-carboxyphenylamino)-1-deoxy-D-ribulose 5-phosphate + H(+) = (1S,2R)-1-C-(indol-3-yl)glycerol 3-phosphate + CO2 + H2O [RHEA:23476]
Step 5 of 5: tryptophan synthase (EC 4.2.1.20). Genes: trpB (BSQ44_05410, A0A1L3SN80), trpA (BSQ44_05425, A0A1L3SND3)
  (1S,2R)-1-C-(indol-3-yl)glycerol 3-phosphate + L-serine = D-glyceraldehyde 3-phosphate + L-tryptophan + H2O [RHEA:10532]

Pathway: L-tryptophan biosynthesis (amino-acid biosynthesis) in Aquibium oceanicum.
